Organism: Coleophoma cylindrospora. Proteins placed by automatic annotation (unreviewed entries).

Member: tRNA 4-demethylwyosine synthase (AdoMet-dependent) (EC 4.1.3.44). Genes: BP6252_08511 (A0A3D8R6C0)
  N(1)-methylguanosine(37) in tRNA(Phe) + pyruvate + S-adenosyl-L-methionine = 4-demethylwyosine(37) in tRNA(Phe) + 5'-deoxyadenosine + L-methionine + CO2 + H2O [RHEA:36347]
Member: tRNA(Phe) (4-demethylwyosine(37)-C(7)) aminocarboxypropyltransferase (EC 2.5.1.114). Genes: BP6252_09726 (A0A3D8QWM0)
  4-demethylwyosine(37) in tRNA(Phe) + S-adenosyl-L-methionine = 4-demethyl-7-[(3S)-3-amino-3-carboxypropyl]wyosine(37) in tRNA(Phe) + S-methyl-5'-thioadenosine + H(+) [RHEA:36355]
Member: tRNA(Phe) [7-(3-amino-3-carboxypropyl)wyosine(37)-O]-methyltransferase (EC 2.1.1.290); tRNA(Phe) {7-[3-amino-3-(methoxycarbonyl)propyl]wyosine(37)-N}-methoxycarbonyltransferase (EC 2.3.1.231). Genes: BP6252_06255 (A0A3D8RM34)
  7-[(3S)-3-amino-3-carboxypropyl]wyosine(37) in tRNA(Phe) + S-adenosyl-L-methionine = 7-[(3S)-(3-amino-3-methoxycarbonyl)propyl]wyosine(37) in tRNA(Phe) + S-adenosyl-L-homocysteine [RHEA:36903]
  7-[(3S)-(3-amino-3-methoxycarbonyl)propyl]wyosine(37) in tRNA(Phe) + S-adenosyl-L-methionine + CO2 = wybutosine(37) in tRNA(Phe) + S-adenosyl-L-homocysteine + 2 H(+) [RHEA:37119]

Pathway: wybutosine-tRNA(Phe) biosynthesis (trna modification) in Coleophoma cylindrospora.
